RNA Polymerase I Transcription Initiation

Organism: Danio rerio
Source: Reactome R-DRE-73762; GO: transcription initiation at RNA polymerase I promoter (GO:0006361)

Inferred computationally, by protein orthology, from the curated human pathway; names of forms and residue numbers follow that pathway's proteins.

Parent pathway: RNA Polymerase I Promoter Clearance

Steps:

1. Binding of RRN3 to RNA Polymerase I
RRN3 + RNA Polymerase I Holoenzyme -> Active RNA Polymerase I
Compartment: nucleoplasm
Where:
  RNA Polymerase I Holoenzyme = complex of Ghost homologue of POLR1D, POLR2F, polr2eb, POLR1E, POLR1A, POLR2H, pho, POLR1B, ZNRD1 (polr1h), polr1f, POLR1C, POLR2L, POLR2K
  Active RNA Polymerase I = complex of RRN3, RNA Polymerase I Holoenzyme
PMID: 27418187, 27418309

Genes (13): A0A0R4I9V4, pho, polr1b, polr1c, polr1e, polr1f, polr1h, polr2eb, polr2f, polr2h, polr2k, polr2l, rrn3